L-methionine biosynthesis via salvage pathway in Pseudonocardia bannensis

Class: Amino-acid biosynthesis. Proteins placed by automatic annotation (unreviewed entries).

Sub-pathway: L-methionine from S-methyl-5-thio-alpha-D-ribose 1-phosphate
Step 1 of 6: S-methyl-5-thioribose-1-phosphate isomerase (EC 5.3.1.23). Genes: mtnA (HF519_25600, A0A848DRH9)
  5-(methylsulfanyl)-alpha-D-ribose 1-phosphate = 5-(methylsulfanyl)-D-ribulose 1-phosphate [RHEA:19989]
